Tetrahydrofolate biosynthesis in Pelagicoccus albus

Class: Cofactor biosynthesis. Proteins placed by automatic annotation (unreviewed entries).

Sub-pathway: 2-amino-4-hydroxy-6-hydroxymethyl-7,8-dihydropteridine diphosphate from 7,8-dihydroneopterin triphosphate
Step 3 of 4: dihydroneopterin aldolase (EC 4.1.2.25). Genes: folB (H5P27_12685, A0A7X1B796)
  7,8-dihydroneopterin = 6-hydroxymethyl-7,8-dihydropterin + glycolaldehyde [RHEA:10540]

Sub-pathway: 7,8-dihydrofolate from 2-amino-4-hydroxy-6-hydroxymethyl-7,8-dihydropteridine diphosphate and 4-aminobenzoate
Step 1 of 2: dihydropteroate synthase (EC 2.5.1.15). Genes: folP (H5P27_12690, A0A7X1B7D4)
  (7,8-dihydropterin-6-yl)methyl diphosphate + 4-aminobenzoate = 7,8-dihydropteroate + diphosphate [RHEA:19949]

Not placed at a step:
Other members. Genes: folK (H5P27_12680, A0A7X1B9M3)
